Pathway: Glycine, serine and threonine metabolism - Pyrobaculum sp. WP30
KEGG pathway pyw00260
Organism: Pyrobaculum sp. WP30 (Prokaryotes > Archaea > Thermoproteota > Pyrobaculum)
The steps and any description are KEGG's general ones. This genome's genes are matched to them by orthology.
Class: Metabolism > Amino acid metabolism

[Threonine biosynthesis, aspartate => homoserine => threonine (module M00018, complete in this genome)]
Step 1: L-Aspartate => 4-Phospho-L-aspartate. ATP + L-Aspartate <=> ADP + 4-Phospho-L-aspartate (R00480, EC 2.7.2.4). Catalysed by aspartate kinase: PYWP30_01980.
Step 2: 4-Phospho-L-aspartate => L-Aspartate 4-semialdehyde. L-Aspartate 4-semialdehyde + Orthophosphate + NADP+ <=> 4-Phospho-L-aspartate + NADPH + H+ (R02291, EC 1.2.1.11). Catalysed by aspartate-semialdehyde dehydrogenase: PYWP30_01981.
Step 3: L-Aspartate 4-semialdehyde <=> L-Homoserine. L-Homoserine + NAD+ <=> L-Aspartate 4-semialdehyde + NADH + H+ (R01773, EC 1.1.1.3). Catalysed by homoserine dehydrogenase: PYWP30_01982. Alternatively: L-Homoserine + NADP+ <=> L-Aspartate 4-semialdehyde + NADPH + H+ (R01775, EC 1.1.1.3). Catalysed by homoserine dehydrogenase: PYWP30_01982.
Step 4: L-Homoserine => O-Phospho-L-homoserine. ATP + L-Homoserine <=> ADP + O-Phospho-L-homoserine (R01771, EC 2.7.1.39). Catalysed by homoserine kinase: PYWP30_01114.
Step 5: O-Phospho-L-homoserine => L-Threonine. O-Phospho-L-homoserine + H2O <=> L-Threonine + Orthophosphate (R01466, EC 4.2.3.1). Catalysed by threonine synthase: PYWP30_01979.

[Serine biosynthesis, glycerate-3P => serine (module M00020, partly present)]
Step 1: 3-Phospho-D-glycerate <=> 3-Phosphonooxypyruvate. 3-Phospho-D-glycerate + NAD+ <=> 3-Phosphonooxypyruvate + NADH + H+ (R01513, EC 1.1.1.95). Catalysed by D-3-phosphoglycerate dehydrogenase / 2-oxoglutarate reductase: PYWP30_01651.
Step 2: 3-Phosphonooxypyruvate <=> O-Phospho-L-serine. Reaction R04173. No gene is listed for this step.
Step 3: O-Phospho-L-serine => L-Serine. O-Phospho-L-serine + H2O <=> L-Serine + Orthophosphate (R00582, EC 3.1.3.3). Catalysed by phosphoserine phosphatase: PYWP30_01367.

[Further reactions]
  Glycine <=> L-Serine. 5,10-Methylenetetrahydrofolate + Glycine + H2O <=> Tetrahydrofolate + L-Serine (R00945, EC 2.1.2.1). Catalysed by glycine hydroxymethyltransferase: PYWP30_00050.
  L-Serine => Pyruvate. L-Serine <=> Pyruvate + Ammonia (R00220, EC 4.3.1.19). Catalysed by threonine dehydratase: PYWP30_01560.
  L-Threonine => 2-Oxobutanoate. L-Threonine <=> 2-Oxobutanoate + Ammonia (R00996, EC 4.3.1.19). Catalysed by threonine dehydratase: PYWP30_01560.
  L-Serine => L-Tryptophan. L-Serine + Indoleglycerol phosphate <=> L-Tryptophan + D-Glyceraldehyde 3-phosphate + H2O (R02722, EC 4.2.1.20). Catalysed by tryptophan synthase alpha chain: PYWP30_01230; tryptophan synthase beta chain: PYWP30_00560, PYWP30_01225.
  D-Glycerate => 2-Phospho-D-glycerate. D-Glycerate + ATP <=> 2-Phospho-D-glycerate + ADP (R08572, EC 2.7.1.165). Catalysed by glycerate 2-kinase: PYWP30_00475.
  2-Phospho-D-glycerate <=> 3-Phospho-D-glycerate (R01518, EC 5.4.2.12). Catalysed by 2,3-bisphosphoglycerate-independent phosphoglycerate mutase: PYWP30_01567.

[Modules complete in this genome]
  Threonine biosynthesis, aspartate => homoserine => threonine (M00018)
